EMBL GEMs Sphingomonas haloaromaticamans P3: TCA cycle
Organism: Sphingomonas haloaromaticamans P3
4 reactions and 4 genes.
The model file names no subsystems; reactions are grouped by the subsystem or pathway that their identifiers have in BiGG, VMH, KEGG or MetaCyc, so a group may be only a fragment of its pathway.

1. 2-oxoglutarate synthase (rev), EC 1.2.7.3
   2-Oxoglutarate + CoA + H+ + Oxidized ferredoxin => CO2 + Succinyl-CoA + Reduced ferredoxin  (cytosol)

2. Pyruvate carboxylase, EC 6.4.1.1
   ATP + Bicarbonate + Pyruvate => ADP + H+ + Oxaloacetate + Phosphate  (cytosol)
   Genes: WP_084653593.1

3. Pyruvate dehydrogenase (dihydrolipoamide dehydrogenase) reversible, EC 1.8.1.4
   NAD+ + Dihydrolipoamide => H+ + NADH + Lipoamide  (cytosol)
   Genes: WP_070934315.1 or WP_070934960.1

4. Oxoglutarate dehydrogenase (lipoamide), EC 1.2.4.2
   2-Oxoglutarate + H+ + Lipoamide <=> CO2 + S Succinyldihydrolipoamide  (cytosol)
   Genes: WP_015457533.1